MapMan bin: Cell cycle organisation > cell cycle control > cyclin-dependent regulation > cyclin activities > cyclin (CYCP)
Species: Magnolia biondii
Database: MapMan bin assignment (PLAZA 5.0)
Identifier: 13.1.1.1.7
Parent bin: Cell cycle organisation > cell cycle control > cyclin-dependent regulation > cyclin activities

Genes assigned to this bin (3):
- MBI04_g13846_MAGBIO
- MBI02_g18406_MAGBIO
- MBI17_g09113_MAGBIO
